A KEGG organism pathway
Organism: Neomonachus schauinslandi (Hawaiian monk seal) (Eukaryotes > Animals > Mammals > Carnivora)
The steps and any description are KEGG's general ones. This genome's genes are matched to them by orthology.

[Interactions and regulation (reference wiring, genes placed by orthology)]
  Key: -> activation, -| inhibition, => induced expression, =| repressed expression, --- binding, -+- dissociation, ..> indirect effect, -/- lost interaction, ... state change.
  ATP is linked to RHOA/110571294 [RHOA] (relation type not given)
  RHOA/110571294 [RHOA] -> CFL1/CFL2 (indirect effect)
  Potassium cation is linked to the complex of NLRP3 + 110589905 [PYCARD] (relation type not given)
  the complex of NLRP3 + 110589905 [PYCARD] -> IL1B
  3',5'-Cyclic AMP is linked to MAPK13 group (MAPK13, MAPK14, MAPK12, MAPK11) and MAPK1/MAPK3 (relation type not given)
  MAPK13 group -> FOS/JUN (phosphorylation)
  MAPK1/MAPK3 -> FOS/JUN (phosphorylation)
  SERPING1 -| the complex of C1R + C1S + C1QA/C1QB/C1QC
  the complex of C1R + C1S + C1QA/C1QB/C1QC -> the complex of 110586908 [C4] + C2
  the complex of 110586908 [C4] + C2 -> C3; C5 (indirect effect)
  C4BPA/C4BPB -| 110586908 [C4]
  IRF1 => IL12A/IL12B
  IRF8 => IL12A/IL12B
  TLR4 -> the complex of MYD88 + TIRAP; TICAM2
  TLR4 -> MAPK1/MAPK3; GNAI2/GNAI1/GNAI3 (phosphorylation, indirect effect)
  TICAM2 -> TICAM1
  TICAM1 -> IRF3 (indirect effect)
  GNAI2/GNAI1/GNAI3 -> MAPK13 group; MAPK9/MAPK8/MAPK10; MAPK1/MAPK3 (phosphorylation, indirect effect)
  MAPK9/MAPK8/MAPK10 -> FOS/JUN (phosphorylation)
  MYD88 -> the complex of IRAK1 + IRAK4
  the complex of IRAK1 + IRAK4 -> TRAF6
  TRAF6 -> MAPK13 group; MAPK9/MAPK8/MAPK10 (phosphorylation, indirect effect)
  TRAF6 -> NFKB1/RELA (indirect effect)
  NOD1 -> IL1A/IL1B (indirect effect)
  IL1A/IL1B -> NOS2 (indirect effect)

[Genes]
  C1R (110579815): complement component 1, r subcomponent [K01330; EC 3.4.21.41]
  C1S (110581007): complement component 1, s subcomponent [K01331; EC 3.4.21.42]
  C2 (110586911): complement C2 isoform X1 [K01332; EC 3.4.21.43]
  CALM1 (110571658): calmodulin-1 [K02183]
  CALM3 (110572919): calmodulin-3 [K02183]
  CALML6 (110575336): calmodulin-like protein 6 [K02183]
  110580773: calmodulin-A-like [K02183]
  CALML4 (110583920): LOW QUALITY PROTEIN: calmodulin-like protein 4 [K02183]
  CALML5 (110586535): calmodulin-like protein 5 [K02183]
  110586587: calmodulin-like protein 3 [K02183]
  CALM2 (110590483): calmodulin-2 isoform X1 [K02183]
  110592076: calmodulin-1-like [K02183]
  110592156: calmodulin-like [K02183]
  110592210: calmodulin-1-like [K02183]
  CASP3 (110584089): caspase-3 isoform X1 [K02187; EC 3.4.22.56]
  NFKB1 (110572155): nuclear factor NF-kappa-B p105 subunit isoform X1 [K02580]
  TNF (110586713): tumor necrosis factor [K03156]
  TRAF6 (110576276): TNF receptor-associated factor 6 [K03175; EC 2.3.2.27]
  C1QA (110574743): complement C1q subcomponent subunit A [K03986]
  C1QB (123324554): complement C1q subcomponent subunit B [K03987]
  C1QC (110575379): complement C1q subcomponent subunit C [K03988]
  110586908: complement C4-A-like isoform X1 [K03989]
  C3 (110593993): complement C3 [K03990]
  C5 (110581340): complement C5 [K03994]
  SERPING1 (110575823): plasma protease C1 inhibitor [K04001]
  C4BPA (110573893): complement component 4 binding protein alpha [K04002]
  C4BPB (110573892): complement component 4 binding protein beta [K04003]
  MAPK1 (110578336): mitogen-activated protein kinase 1 isoform X1 [K04371; EC 2.7.11.24]
  MAPK3 (110589825): mitogen-activated protein kinase 3 [K04371; EC 2.7.11.24]
  FOS (110571456): proto-oncogene c-Fos [K04379]
  IL1A (110587162): interleukin-1 alpha isoform X1 [K04383]
  CD14 (110591020): monocyte differentiation antigen CD14 [K04391]
  CASP7 (110589219): caspase-7 isoform X1 [K04397; EC 3.4.22.60]
  MAPK9 (110580283): LOW QUALITY PROTEIN: mitogen-activated protein kinase 9 [K04440; EC 2.7.11.24]
  MAPK8 (110589690): mitogen-activated protein kinase 8 isoform X1 [K04440; EC 2.7.11.24]
  MAPK10 (110591392): mitogen-activated protein kinase 10 isoform X1 [K04440; EC 2.7.11.24]
  MAPK13 (110575614): mitogen-activated protein kinase 13 isoform X1 [K04441; EC 2.7.11.24]
  MAPK14 (110575674): mitogen-activated protein kinase 14 isoform X1 [K04441; EC 2.7.11.24]
  MAPK12 (110578302): mitogen-activated protein kinase 12 isoform X1 [K04441; EC 2.7.11.24]
  MAPK11 (110578303): mitogen-activated protein kinase 11 isoform X1 [K04441; EC 2.7.11.24]
  JUN (110575086): transcription factor AP-1 isoform X1 [K04448]
  110571294: LOW QUALITY PROTEIN: transforming protein RhoA-like [K04513]
  RHOA (110577553): transforming protein RhoA [K04513]
  IL1B (110587160): interleukin-1 beta [K04519]
  GNAI2 (110577535): guanine nucleotide-binding protein G(i) subunit alpha-2 [K04630]
  GNAI1 (110579950): guanine nucleotide-binding protein G(i) subunit alpha-1 isoform X1 [K04630]
  GNAI3 (110580654): guanine nucleotide-binding protein G(i) subunit alpha-3 [K04630]
  MYD88 (110569660): myeloid differentiation primary response protein MyD88 isoform X2 [K04729]
  IRAK1 (110574588): interleukin-1 receptor-associated kinase 1 isoform X1 [K04730; EC 2.7.11.1]
  IRAK4 (110593539): interleukin-1 receptor-associated kinase 4 [K04733; EC 2.7.11.1]
  RELA (110575986): transcription factor p65 [K04735]
  LY96 (110578928): lymphocyte antigen 96 isoform X1 [K05400]
  TIRAP (110586242): toll/interleukin-1 receptor domain-containing adapter protein [K05403]
  IL6 (110580018): interleukin-6 isoform X1 [K05405]
  IL12A (110591738): interleukin-12 subunit alpha [K05406]
  TICAM2 (110591310): TRIF-related adaptor molecule [K05409]
  IRF3 (110572882): interferon regulatory factor 3 isoform X1 [K05411]
  IL12B (110587628): interleukin-12 subunit beta [K05425]
  IL23A (110577791): interleukin-23 subunit alpha [K05426]
  IL10 (110573884): interleukin-10 [K05443]
  110591476: C-X-C motif chemokine 6-like [K05506]
  ITGB1 (110576795): integrin beta-1 isoform X2 [K05719]
  CFL1 (110575993): cofilin-1 isoform X3 [K05765]
  CFL2 (110585208): cofilin-2 [K05765]
  TICAM1 (110593848): TIR domain-containing adapter molecule 1 isoform X1 [K05842]
  ITGAM (110589967): integrin alpha-M [K06461]
  ITGB2 (110571071): integrin beta-2 [K06464]
  ITGA5 (110577463): integrin alpha-5 [K06484]
  NOD1 (110580034): nucleotide-binding oligomerization domain-containing protein 1 isoform X1 [K08727]
  IRF1 (110590964): interferon regulatory factor 1 [K09444]
  CXCL8 (110591342): interleukin-8 [K10030]
  110589508: pulmonary surfactant-associated protein A [K10067]
  IRF8 (110591576): interferon regulatory factor 8 [K10155]
  TLR4 (110581529): toll-like receptor 4 [K10160]
  110589905: apoptosis-associated speck-like protein containing a CARD [K12799]
  NLRP3 (110580236): NACHT, LRR and PYD domains-containing protein 3 [K12800]
  NOS2 (110592813): LOW QUALITY PROTEIN: nitric oxide synthase, inducible [K13241; EC 1.14.13.39]

This pathway is Pertussis - Neomonachus schauinslandi (Hawaiian monk seal).
KEGG pathway nsu05133
Class: Human Diseases > Infectious disease: bacterial
